L-tryptophan degradation via kynurenine pathway in Roseateles aquatilis

Class: Amino-acid degradation. Proteins placed by automatic annotation (unreviewed entries).

Sub-pathway: L-kynurenine from L-tryptophan
Step 1 of 2: tryptophan 2,3-dioxygenase (EC 1.13.11.11). Genes: kynA (CDN99_14475, A0A246J8Y8)
  L-tryptophan + O2 = N-formyl-L-kynurenine [RHEA:24536]
Step 2 of 2: arylformamidase (EC 3.5.1.9). Genes: kynB (CDN99_14485, A0A246J8I9)
  N-formyl-L-kynurenine + H2O = L-kynurenine + formate + H(+) [RHEA:13009]
